Pathway: Parkinson disease - Rhinopithecus bieti (black snub-nosed monkey)
KEGG pathway rbb05012
Organism: Rhinopithecus bieti (black snub-nosed monkey) (Eukaryotes > Animals > Mammals > Primates)
Genes are placed on KEGG's reference pathway by orthology. The organism may not use every step.
Class: Human Diseases > Neurodegenerative disease

## Interactions and regulation (reference wiring, genes placed by orthology)
UBA1/UBA7 binds UBA52 group (UBA52, RPS27A, 108524569 [RP-L40e], 108529634 [RP-L40e], 108540530 [RP-L40e], 108539645 [UBB_C]).
PRKN has lost its interaction with UBE2L3/UBE2L6, the complex of PSMA6 group (PSMA6, PSMA2, PSMA4, PSMA8, PSMA7, PSMA5, PSMA1, PSMA3, PSMB6, PSMB7, PSMB3, PSMB2, PSMB5, PSMB1, PSMB4, 108518216 [PSMB6], 108515681 [PSMB5]) + PSMC2 group (PSMC2, PSMC1, PSMC4, PSMC6, PSMC3, PSMC5, PSMD2, PSMD1, PSMD3, PSMD9, PSMD12, PSMD11, PSMD6, PSMD7, PSMD13, PSMD4, PSMD14, PSMD8, ADRM1, SEM1), SNCA, GPR37/108523246 [GPR37], SEPTIN5 and SNCAIP.
UBE2L3/UBE2L6 binds UBA52 group.
UBA52 group binds UBA52 group.
SNCA inhibits the complex of PSMA6 group + PSMC2 group.
SNCA inhibits HSPA5.
HSPA5 inhibits ATF6, ERN1 and EIF2AK3.
ATF6 induces expression of DDIT3.
EIF2AK3 activates EIF2S1.
EIF2S1 activates ATF4.
ATF4 induces expression of DDIT3.
ERN1 activates XBP1.
Adenosine activates ADORA2A.
ADORA2A activates GNAL/GNAS/108541626 [GNAS].
GNAL/GNAS/108541626 [GNAS] activates ADCY5.
ADCY5 activates 3',5'-Cyclic AMP.
3',5'-Cyclic AMP activates PRKACA group (PRKACA, PRKACB, PRKACG, 108540003 [PKA]).
Calcium cation activates CALM2 group (CALM2, CALML4, CALML3, CALML5, CALM3, CALM1, CALML6, 108533995 [CALM]).
CALM2 group activates CAMK2D group (CAMK2D, CAMK2G, CAMK2A, 108529387 [CAMK2], 108544005 [CAMK2]).
CAMK2D group activates MAPT by phosphorylation.
PRKN activates PLCG1.
PLCG1 activates D-myo-Inositol 1,4,5-trisphosphate and Diacylglycerol.
D-myo-Inositol 1,4,5-trisphosphate activates ITPR1/ITPR2/ITPR3.
ITPR1/ITPR2/ITPR3 activates Calcium cation.
PRKN has lost its interaction with MAOB/108517832 [MAO].
SNCA has lost its interaction with TH.
Dopamine has lost its interaction with DRD2 and 108523462 [DRD1]/108523468 [DRD1].
DRD2 has lost its interaction with GNAI3/GNAI2/GNAI1.
GNAI3/GNAI2/GNAI1 has lost its interaction with ADCY5.
108523462 [DRD1]/108523468 [DRD1] has lost its interaction with GNAL/GNAS/108541626 [GNAS].
GNAL/GNAS/108541626 [GNAS] has lost its interaction with ADCY5.
ADCY5 has lost its interaction with 3',5'-Cyclic AMP.
3',5'-Cyclic AMP has lost its interaction with PRKACA group.
SNCA inhibits SLC18A2/SLC18A1.
Rotenone inhibits ND1 group (ND1, ND2, ND3, ND4, ND4L, ND5, ND6, NDUFV1, NDUFV2, NDUFV3, NDUFA2, NDUFA3, COXFA4, COXFA4L2, NDUFA6, NDUFA7, NDUFA8, NDUFA9, NDUFA10, NDUFAB1, NDUFA11, NDUFA12, NDUFA13, NDUFB1, NDUFB2, NDUFB3, NDUFB4, NDUFB5, NDUFB6, NDUFB7, NDUFB8, NDUFB9, NDUFB10, NDUFB11, NDUFS1, NDUFS2, NDUFS3, NDUFS4, NDUFS5, NDUFS6, NDUFS7, NDUFS8, NDUFC1, NDUFC2, 108526355 [NDUFA1], 108536327 [NDUFA1], 108530843 [NDUFA4], 108515311 [NDUFA5], 108530974 [NDUFA5], 108532675 [NDUFA10], 108534879 [NDUFB3], 108516239 [NDUFB4], 108526074 [NDUFB7], 108537065 [NDUFB7], 108538409 [NDUFB7], 108519781 [NDUFB8], 108512485 [NDUFS5], 108514381 [NDUFS5], 108515730 [NDUFS5], 108542935 [NDUFS5]).
Manganese inhibits SDHB group (SDHB, SDHC, SDHD, 108517325 [SDHC], 108530376 [SDHC]).
1-Methyl-4-phenylpyridinium inhibits ND1 group.
PINK1 inhibits ND1 group.
SNCA inhibits ND1 group.
Calcium cation activates VDAC1 group (VDAC1, SLC25A4, SLC25A6, SLC25A31, PPIF, VDAC2, VDAC3, 108512004 [SLC25A4S], 108518758 [SLC25A4S], 108529787 [SLC25A4S], 108535888 [SLC25A4S]).
VDAC1 group activates CYCS group (CYCS, 108523439 [CYC], 108524923 [CYC], 108530087 [CYC], 108532915 [CYC], 108533297 [CYC], 108535521 [CYC], 108536287 [CYC], 108538827 [CYC]).
CYCS group activates CASP9.
CASP9 activates 108512689 [CASP3].
TRAP1 inhibits CYCS group.
PINK1 has lost its interaction with HTRA2.
HTRA2 inhibits CYCS group.
APAF1 activates CASP9.
Maneb inhibits CYTB group (CYTB, CYC1, UQCRC1, UQCRC2, UQCRH, UQCRB, UQCRQ, UQCR10, UQCR11, 108530603 [UQCRFS1], 108530604 [UQCRFS1], 108532893 [UQCRFS1], 108514742 [QCR10]).
PINK1 has lost its interaction with PRKN.
PRKN has lost its interaction with MFN1/MFN2.
PARK7 has lost its interaction with BCL2L1.
BCL2L1 has lost its interaction with BAX.
BAX activates CYCS group.
PRKN has lost its interaction with BAX.
SNCA inhibits KIF5B group (KIF5B, KIF5A, KIF5C, KLC2, KLC1, KLC3, KLC4).
TUBAL3 group (TUBAL3, TUBA8, 108518420 [TUBA], 108525461 [TUBA], 108525726 [TUBA]) binds TUBB6 group (TUBB6, TUBB, TUBB3, TUBB4A, TUBB1, TUBB4B, 108520633 [TUBB], 108524752 [TUBB], 108532059 [TUBB]).
Reactive oxygen species inhibits KEAP1/108517807 [KLHL19] and TXN2/TXN/108513861 [TXN].
TXN2/TXN/108513861 [TXN] inhibits the complex of DAXX + MAP3K5.
The complex of DAXX + MAP3K5 activates MAPK9/MAPK10/MAPK8.
KEAP1/108517807 [KLHL19] inhibits NFE2L2.
NFE2L2 induces expression of TXN2/TXN/108513861 [TXN].
DAXX has lost its interaction with PARK7 and TP53.
PARK7 has lost its interaction with the complex of DAXX + MAP3K5, NFE2L2 and TP53.
TP53 induces expression of DUSP1.

## Genes
SDHB (108515327): succinate dehydrogenase [ubiquinone] iron-sulfur subunit, mitochondrial [K00235; EC 1.3.5.1]
108517325: succinate dehydrogenase (ubiquinone) cytochrome b560 subunit [K00236]
SDHC (108521165): succinate dehydrogenase cytochrome b560 subunit, mitochondrial [K00236]
108530376: succinate dehydrogenase (ubiquinone) cytochrome b560 subunit [K00236]
SDHD (108536453): succinate dehydrogenase [ubiquinone] cytochrome b small subunit, mitochondrial isoform X1 [K00237]
108517832: amine oxidase [flavin-containing] A [K00274; EC 1.4.3.4]
MAOB (108522075): LOW QUALITY PROTEIN: amine oxidase [flavin-containing] B [K00274; EC 1.4.3.4]
108530603: cytochrome b-c1 complex subunit Rieske, mitochondrial-like [K00411; EC 7.1.1.8]
108530604: cytochrome b-c1 complex subunit Rieske, mitochondrial-like [K00411; EC 7.1.1.8]
108532893: cytochrome b-c1 complex subunit Rieske, mitochondrial [K00411; EC 7.1.1.8]
CYTB (10549379): cytochrome b [K00412]
CYC1 (108536542): ubiquinol-cytochrome c reductase cytochrome c1 subunit [K00413]
UQCRC1 (108527019): ubiquinol-cytochrome c reductase core subunit 1 [K00414]
UQCRC2 (108514155): ubiquinol-cytochrome c reductase core subunit 2 [K00415]
UQCRH (108535631): ubiquinol-cytochrome c reductase subunit 6 [K00416]
UQCRB (108531701): ubiquinol-cytochrome c reductase subunit 7 [K00417]
UQCRQ (108529577): ubiquinol-cytochrome c reductase subunit 8 [K00418]
UQCR10 (108517591): ubiquinol-cytochrome c reductase subunit 9 [K00419]
108514742: ubiquinol-cytochrome c reductase subunit 10 [K00420]
UQCR11 (108530245): ubiquinol-cytochrome c reductase subunit 10 [K00420]
TH (108539190): tyrosine 3-monooxygenase isoform X1 [K00501; EC 1.14.16.2]
PLCG1 (108519825): 1-phosphatidylinositol 4,5-bisphosphate phosphodiesterase gamma-1 isoform X1 [K01116; EC 3.1.4.11]
APAF1 (108543462): LOW QUALITY PROTEIN: apoptotic protease-activating factor 1 [K02084]
ATP8 (10549371): ATP synthase F0 subunit 8 [K02125]
ATP6 (10549372): ATP synthase F0 subunit 6 [K02126]
ATP5PB (108528082): ATP synthase F(0) complex subunit B1, mitochondrial [K02127]
ATP5MC2 (108514651): ATP synthase F(0) complex subunit C2, mitochondrial [K02128]
ATP5MC1 (108516511): ATP synthase F(0) complex subunit C1, mitochondrial [K02128]
ATP5MC3 (108527161): ATP synthase F(0) complex subunit C3, mitochondrial [K02128]
ATP5PF (108518287): ATP synthase-coupling factor 6, mitochondrial [K02131]
108513794: F-type H+-transporting ATPase subunit alpha [K02132]
ATP5F1A (108519025): ATP synthase subunit alpha, mitochondrial [K02132]
ATP5F1B (108516042): ATP synthase subunit beta, mitochondrial [K02133; EC 7.1.2.2]
ATP5F1D (108530260): ATP synthase subunit delta, mitochondrial [K02134]
ATP5F1E (108541621): ATP synthase subunit epsilon, mitochondrial [K02135]
ATP5F1C (108529918): LOW QUALITY PROTEIN: ATP synthase subunit gamma, mitochondrial [K02136]
ATP5PO (108536866): ATP synthase subunit O, mitochondrial [K02137]
ATP5PD (108537436): ATP synthase subunit d, mitochondrial [K02138]
BAX (108523624): apoptosis regulator BAX isoform X1 [K02159]
CALM2 (108512653): calmodulin [K02183]
CALML4 (108514692): LOW QUALITY PROTEIN: calmodulin-like protein 4 [K02183]
CALML3 (108529886): calmodulin-like protein 3 [K02183]
CALML5 (108529898): calmodulin-like protein 5 [K02183]
CALM3 (108531068): calmodulin isoform X1 [K02183]
108533995: calmodulin [K02183]
CALM1 (108535906): calmodulin [K02183]
CALML6 (108536001): calmodulin-like protein 6 isoform X1 [K02183]
108512689: LOW QUALITY PROTEIN: caspase-3-like [K02187; EC 3.4.22.56]
COX1 (10549369): cytochrome c oxidase subunit I [K02256; EC 7.1.1.9]
COX2 (10549370): cytochrome c oxidase subunit II [K02261]
COX3 (10549373): cytochrome c oxidase subunit III [K02262]
COX4I1 (108521006): cytochrome c oxidase subunit 4 [K02263]
COX4I2 (108524146): cytochrome c oxidase subunit 4 [K02263]
COX5A (108531483): cytochrome c oxidase subunit 5a [K02264]
COX5B (108529477): cytochrome c oxidase subunit 5b [K02265]
COX6A2 (108527757): cytochrome c oxidase subunit 6a [K02266]
COX6A1 (108529661): cytochrome c oxidase subunit 6a [K02266]
COX6B1 (108512335): cytochrome c oxidase subunit 6b [K02267]
COX6B2 (108542547): cytochrome c oxidase subunit 6b [K02267]
108526140: cytochrome c oxidase subunit 6c [K02268]
COX6C (108536532): cytochrome c oxidase subunit 6c [K02268]
108538160: cytochrome c oxidase subunit 6c [K02268]
108541227: cytochrome c oxidase subunit 6c [K02268]
108543345: cytochrome c oxidase subunit 6c [K02268]
COX7A2L (108513215): cytochrome c oxidase subunit 7a [K02270]
108513938: cytochrome c oxidase subunit 7a [K02270]
COX7A2 (108535228): cytochrome c oxidase subunit 7a [K02270]
108542554: cytochrome c oxidase subunit 7a [K02270]
108519915: cytochrome c oxidase subunit 7b [K02271]
COX7B2 (108530029): cytochrome c oxidase subunit 7b [K02271]
108535638: cytochrome c oxidase subunit 7b [K02271]
108516634: cytochrome c oxidase subunit 7c [K02272]
108517636: cytochrome c oxidase subunit 7c [K02272]
108518799: cytochrome c oxidase subunit 7c [K02272]
108523175: cytochrome c oxidase subunit 7c [K02272]
108525816: cytochrome c oxidase subunit 7c [K02272]
108527083: cytochrome c oxidase subunit 7c [K02272]
108530984: cytochrome c oxidase subunit 7c [K02272]
108531248: cytochrome c oxidase subunit 7c [K02272]
108538456: cytochrome c oxidase subunit 7c [K02272]
108540721: cytochrome c oxidase subunit 7c [K02272]
108541117: cytochrome c oxidase subunit 7c [K02272]
108542095: cytochrome c oxidase subunit 7c [K02272]
108542119: cytochrome c oxidase subunit 7c [K02272]
COX8C (108519118): cytochrome c oxidase subunit 8 [K02273]
COX8A (108525188): cytochrome c oxidase subunit 8 [K02273]
DAXX (108540273): death domain-associated protein 6 isoform X1 [K02308]
PSMA1 (108535520): proteasome subunit alpha type-1 [K02725; EC 3.4.25.1]
PSMA2 (108522730): proteasome subunit alpha type-2 [K02726; EC 3.4.25.1]
PSMA3 (108529724): proteasome subunit alpha type-3 [K02727; EC 3.4.25.1]
PSMA4 (108537975): proteasome subunit alpha type-4 isoform X1 [K02728; EC 3.4.25.1]
PSMA5 (108519637): proteasome subunit alpha type-5 isoform X1 [K02729; EC 3.4.25.1]
PSMA6 (108519614): proteasome subunit alpha type-6 isoform X1 [K02730; EC 3.4.25.1]
PSMA8 (108520537): proteasome subunit alpha type-7-like isoform X1 [K02731; EC 3.4.25.1]
PSMA7 (108535266): LOW QUALITY PROTEIN: proteasome subunit alpha type-7 [K02731; EC 3.4.25.1]
PSMB1 (108541286): proteasome subunit beta type-1 [K02732; EC 3.4.25.1]
PSMB2 (108537259): proteasome subunit beta type-2 isoform X1 [K02734; EC 3.4.25.1]
PSMB3 (108533955): proteasome subunit beta type-3 [K02735; EC 3.4.25.1]
PSMB4 (108533229): proteasome subunit beta type-4 [K02736; EC 3.4.25.1]
108515681: proteasome subunit beta type-5 [K02737; EC 3.4.25.1]
PSMB5 (108523600): LOW QUALITY PROTEIN: proteasome subunit beta type-5 [K02737; EC 3.4.25.1]
108518216: proteasome subunit beta type-6 [K02738; EC 3.4.25.1]
PSMB6 (108524844): LOW QUALITY PROTEIN: proteasome subunit beta type-6 [K02738; EC 3.4.25.1]
PSMB7 (108531375): proteasome subunit beta type-7 isoform X1 [K02739; EC 3.4.25.1]
108524569: ubiquitin-large subunit ribosomal protein L40e [K02927]
108529634: ubiquitin-large subunit ribosomal protein L40e [K02927]
UBA52 (108534205): ubiquitin-60S ribosomal protein L40 isoform X1 [K02927]
108540530: ubiquitin-large subunit ribosomal protein L40e [K02927]
RPS27A (108519777): ubiquitin-40S ribosomal protein S27a [K02977]
PSMD2 (108525031): 26S proteasome non-ATPase regulatory subunit 2 [K03028]
PSMD4 (108533239): 26S proteasome non-ATPase regulatory subunit 4 isoform X1 [K03029]
PSMD14 (108517714): LOW QUALITY PROTEIN: 26S proteasome non-ATPase regulatory subunit 14 [K03030]
PSMD8 (108539077): 26S proteasome non-ATPase regulatory subunit 8 [K03031]
PSMD1 (108538318): LOW QUALITY PROTEIN: 26S proteasome non-ATPase regulatory subunit 1 [K03032]
PSMD3 (108527793): 26S proteasome non-ATPase regulatory subunit 3 [K03033]
PSMD12 (108517733): 26S proteasome non-ATPase regulatory subunit 12 [K03035]
PSMD11 (108541378): 26S proteasome non-ATPase regulatory subunit 11 isoform X1 [K03036]
PSMD6 (108531525): 26S proteasome non-ATPase regulatory subunit 6 isoform X1 [K03037]
PSMD7 (108514539): 26S proteasome non-ATPase regulatory subunit 7 [K03038]
PSMD13 (108537987): 26S proteasome non-ATPase regulatory subunit 13 [K03039]
PSMC2 (108515543): 26S protease regulatory subunit 7 [K03061]
PSMC1 (108535903): 26S protease regulatory subunit 4 [K03062]
PSMC4 (108539058): 26S protease regulatory subunit 6B [K03063]
PSMC6 (108513654): 26S protease regulatory subunit 10B [K03064]
PSMC3 (108516314): 26S protease regulatory subunit 6A [K03065]
PSMC5 (108536276): 26S protease regulatory subunit 8 isoform X1 [K03066]
UBA1 (108523037): ubiquitin-like modifier-activating enzyme 1 isoform X1 [K03178; EC 6.2.1.45]
EIF2S1 (108533712): eukaryotic translation initiation factor 2 subunit 1 [K03237]
108513861: thioredoxin-like [K03671]
TXN2 (108518472): thioredoxin, mitochondrial [K03671]
TXN (108519953): thioredoxin [K03671]
ND1 (10549380): NADH dehydrogenase subunit 1 [K03878; EC 7.1.1.2]
ND2 (10549368): NADH dehydrogenase subunit 2 [K03879; EC 7.1.1.2]
ND3 (10549374): NADH dehydrogenase subunit 3 [K03880; EC 7.1.1.2]
ND4 (10549376): NADH dehydrogenase subunit 4 [K03881; EC 7.1.1.2]
ND4L (10549375): NADH dehydrogenase subunit 4L [K03882; EC 7.1.1.2]
ND5 (10549377): NADH dehydrogenase subunit 5 [K03883; EC 7.1.1.2]
ND6 (10549378): NADH dehydrogenase subunit 6 [K03884; EC 7.1.1.2]
NDUFS1 (108543433): NADH-ubiquinone oxidoreductase 75 kDa subunit, mitochondrial [K03934; EC 7.1.1.2]
NDUFS2 (108521164): NADH dehydrogenase [ubiquinone] iron-sulfur protein 2, mitochondrial [K03935; EC 7.1.1.2]
NDUFS3 (108524673): NADH dehydrogenase [ubiquinone] iron-sulfur protein 3, mitochondrial isoform X1 [K03936; EC 7.1.1.2]
NDUFS4 (108516683): LOW QUALITY PROTEIN: NADH dehydrogenase [ubiquinone] iron-sulfur protein 4, mitochondrial [K03937]
108512485: NADH dehydrogenase (ubiquinone) Fe-S protein 5 [K03938]
108514381: NADH dehydrogenase (ubiquinone) Fe-S protein 5 [K03938]
108515730: NADH dehydrogenase (ubiquinone) Fe-S protein 5 [K03938]
NDUFS5 (108518004): NADH dehydrogenase [ubiquinone] iron-sulfur protein 5 [K03938]
108542935: NADH dehydrogenase (ubiquinone) Fe-S protein 5 [K03938]
NDUFS6 (108522161): NADH dehydrogenase [ubiquinone] iron-sulfur protein 6, mitochondrial [K03939]
NDUFS7 (108530254): NADH dehydrogenase [ubiquinone] iron-sulfur protein 7, mitochondrial isoform X1 [K03940; EC 7.1.1.2]
NDUFS8 (108518677): NADH dehydrogenase [ubiquinone] iron-sulfur protein 8, mitochondrial isoform X1 [K03941; EC 7.1.1.2]
NDUFV1 (108518679): NADH dehydrogenase [ubiquinone] flavoprotein 1, mitochondrial [K03942; EC 7.1.1.2]
NDUFV2 (108525115): NADH dehydrogenase [ubiquinone] flavoprotein 2, mitochondrial [K03943; EC 7.1.1.2]
NDUFV3 (108517346): NADH dehydrogenase [ubiquinone] flavoprotein 3, mitochondrial isoform X1 [K03944]
108526355: NADH dehydrogenase (ubiquinone) 1 alpha subcomplex subunit 1 [K03945]
108536327: NADH dehydrogenase (ubiquinone) 1 alpha subcomplex subunit 1 [K03945]
NDUFA2 (108541984): NADH dehydrogenase [ubiquinone] 1 alpha subcomplex subunit 2 [K03946]
NDUFA3 (108529459): NADH dehydrogenase [ubiquinone] 1 alpha subcomplex subunit 3 isoform X1 [K03947]
COXFA4 (108512012): cytochrome c oxidase subunit NDUFA4 [K03948]
COXFA4L2 (108519700): NADH dehydrogenase [ubiquinone] 1 alpha subcomplex subunit 4-like 2 [K03948]
108530843: NADH dehydrogenase (ubiquinone) 1 alpha subcomplex subunit 4 [K03948]
108515311: NADH dehydrogenase (ubiquinone) 1 alpha subcomplex subunit 5 [K03949]
108530974: NADH dehydrogenase (ubiquinone) 1 alpha subcomplex subunit 5 [K03949]
NDUFA6 (108543568): LOW QUALITY PROTEIN: NADH dehydrogenase [ubiquinone] 1 alpha subcomplex subunit 6 [K03950]
NDUFA7 (108534515): NADH dehydrogenase [ubiquinone] 1 alpha subcomplex subunit 7 [K03951]
NDUFA8 (108537102): NADH dehydrogenase [ubiquinone] 1 alpha subcomplex subunit 8 isoform X1 [K03952]
NDUFA9 (108536503): NADH dehydrogenase [ubiquinone] 1 alpha subcomplex subunit 9, mitochondrial [K03953]
NDUFA10 (108531931): NADH dehydrogenase [ubiquinone] 1 alpha subcomplex subunit 10, mitochondrial isoform X1 [K03954]
108532675: NADH dehydrogenase (ubiquinone) 1 alpha subcomplex subunit 10 [K03954]
NDUFAB1 (108538844): acyl carrier protein, mitochondrial [K03955]
NDUFA11 (108526312): NADH dehydrogenase [ubiquinone] 1 alpha subcomplex subunit 11 isoform X1 [K03956]
NDUFB1 (108519146): NADH dehydrogenase [ubiquinone] 1 beta subcomplex subunit 1 [K03957]
NDUFB2 (108541536): NADH dehydrogenase [ubiquinone] 1 beta subcomplex subunit 2, mitochondrial isoform X1 [K03958]
NDUFB3 (108532175): NADH dehydrogenase [ubiquinone] 1 beta subcomplex subunit 3 [K03959]
108534879: NADH dehydrogenase (ubiquinone) 1 beta subcomplex subunit 3 [K03959]
108516239: NADH dehydrogenase (ubiquinone) 1 beta subcomplex subunit 4 [K03960]
NDUFB4 (108541689): NADH dehydrogenase [ubiquinone] 1 beta subcomplex subunit 4 [K03960]
NDUFB5 (108532882): NADH dehydrogenase [ubiquinone] 1 beta subcomplex subunit 5, mitochondrial isoform X1 [K03961]
NDUFB6 (108529800): NADH dehydrogenase [ubiquinone] 1 beta subcomplex subunit 6 isoform X1 [K03962]
NDUFB7 (108514796): NADH dehydrogenase [ubiquinone] 1 beta subcomplex subunit 7 [K03963]
108526074: NADH dehydrogenase (ubiquinone) 1 beta subcomplex subunit 7 [K03963]
108537065: NADH dehydrogenase (ubiquinone) 1 beta subcomplex subunit 7 [K03963]
108538409: NADH dehydrogenase (ubiquinone) 1 beta subcomplex subunit 7 [K03963]
108519781: NADH dehydrogenase (ubiquinone) 1 beta subcomplex subunit 8 [K03964]
NDUFB8 (108535273): NADH dehydrogenase [ubiquinone] 1 beta subcomplex subunit 8, mitochondrial [K03964]
NDUFB9 (108538081): NADH dehydrogenase [ubiquinone] 1 beta subcomplex subunit 9 [K03965]
NDUFB10 (108519410): NADH dehydrogenase [ubiquinone] 1 beta subcomplex subunit 10 [K03966]
NDUFC1 (108522756): NADH dehydrogenase [ubiquinone] 1 subunit C1, mitochondrial [K03967]
NDUFC2 (108543209): NADH dehydrogenase [ubiquinone] 1 subunit C2 [K03968]
108523462: D(1A) dopamine receptor [K04144]
108523468: LOW QUALITY PROTEIN: D(1A) dopamine receptor-like [K04144]
DRD2 (108536354): D(2) dopamine receptor isoform X1 [K04145]
108523246: prosaposin receptor GPR37 [K04243]
GPR37 (108530763): prosaposin receptor GPR37 [K04243]
ADORA2A (108540662): adenosine receptor A2a [K04266]
PRKACA (108514761): cAMP-dependent protein kinase catalytic subunit alpha [K04345; EC 2.7.11.11]
PRKACB (108527683): cAMP-dependent protein kinase catalytic subunit beta isoform X1 [K04345; EC 2.7.11.11]
PRKACG (108530264): cAMP-dependent protein kinase catalytic subunit gamma [K04345; EC 2.7.11.11]
108540003: cAMP-dependent protein kinase catalytic subunit alpha-like [K04345; EC 2.7.11.11]
ATF4 (108520463): cyclic AMP-dependent transcription factor ATF-4 [K04374]
MAPT (108529371): microtubule-associated protein tau isoform X1 [K04380]
CASP9 (108524269): caspase-9 isoform X1 [K04399; EC 3.4.22.62]
MAP3K5 (108522968): mitogen-activated protein kinase kinase kinase 5 [K04426; EC 2.7.11.25]
MAPK9 (108517508): mitogen-activated protein kinase 9 isoform X1 [K04440; EC 2.7.11.24]
MAPK10 (108521141): mitogen-activated protein kinase 10 isoform X1 [K04440; EC 2.7.11.24]
MAPK8 (108537794): mitogen-activated protein kinase 8 [K04440; EC 2.7.11.24]
TP53 (108514363): cellular tumor antigen p53 isoform X1 [K04451]
DDIT3 (108519685): DNA damage-inducible transcript 3 protein isoform X1 [K04452]
CAMK2D (108512486): calcium/calmodulin-dependent protein kinase type II subunit delta isoform X1 [K04515; EC 2.7.11.17]
CAMK2G (108516884): calcium/calmodulin-dependent protein kinase type II subunit gamma isoform X1 [K04515; EC 2.7.11.17]
108529387: calcium\/calmodulin-dependent protein kinase type II subunit beta-like isoform X1 [K04515; EC 2.7.11.17]
CAMK2A (108532044): calcium/calmodulin-dependent protein kinase type II subunit alpha isoform X1 [K04515; EC 2.7.11.17]
108544005: LOW QUALITY PROTEIN: calcium\/calmodulin-dependent protein kinase type II subunit beta-like [K04515; EC 2.7.11.17]
SNCA (108521103): alpha-synuclein isoform X1 [K04528]
UBE2L3 (108536078): ubiquitin-conjugating enzyme E2 L3 isoform X1 [K04552; EC 2.3.2.23]
UBE2L6 (108514859): ubiquitin/ISG15-conjugating enzyme E2 L6 [K04553; EC 2.3.2.23]
UBE2J2 (108544203): ubiquitin-conjugating enzyme E2 J2 [K04554; EC 2.3.2.23]
UBE2G2 (108539825): ubiquitin-conjugating enzyme E2 G2 isoform X1 [K04555; EC 2.3.2.23]
PRKN (108527984): E3 ubiquitin-protein ligase parkin isoform X1 [K04556; EC 2.3.2.31]
SEPTIN5 (108518388): septin-5 isoform X1 [K04557]
SNCAIP (108520390): synphilin-1 isoform X1 [K04558]
SOD1 (108536840): superoxide dismutase [Cu-Zn] [K04565; EC 1.15.1.1]
108538089: LOW QUALITY PROTEIN: superoxide dismutase [Cu-Zn]-like [K04565; EC 1.15.1.1]
BCL2L1 (108524131): bcl-2-like protein 1 isoform X1 [K04570]
GNAI3 (108519632): guanine nucleotide-binding protein G(k) subunit alpha [K04630]
GNAI2 (108526962): guanine nucleotide-binding protein G(i) subunit alpha-2 isoform X1 [K04630]
GNAI1 (108534866): LOW QUALITY PROTEIN: guanine nucleotide-binding protein G(i) subunit alpha-1 [K04630]
GNAS (108541624): guanine nucleotide-binding protein G(s) subunit alpha isoforms XLas isoform X1 [K04632]
108541626: neuroendocrine secretory protein 55 [K04632]
GNAL (108527485): LOW QUALITY PROTEIN: guanine nucleotide-binding protein G(olf) subunit alpha [K04633]
ITPR1 (108528737): inositol 1,4,5-trisphosphate receptor type 1 isoform X1 [K04958]
ITPR2 (108523739): LOW QUALITY PROTEIN: inositol 1,4,5-trisphosphate receptor type 2 [K04959]
ITPR3 (108516255): inositol 1,4,5-trisphosphate receptor type 3 [K04960]
RYR3 (108518794): ryanodine receptor 3 [K04963]
SLC6A3 (108513703): sodium-dependent dopamine transporter [K05036]
UCHL1 (108516888): ubiquitin carboxyl-terminal hydrolase isozyme L1 [K05611; EC 3.4.19.12]
NFE2L2 (108527136): LOW QUALITY PROTEIN: nuclear factor erythroid 2-related factor 2 [K05638]
PARK7 (108517940): protein deglycase DJ-1 [K05687; EC 3.5.1.124]
PINK1 (108515300): serine/threonine-protein kinase PINK1, mitochondrial isoform X1 [K05688; EC 2.7.11.1]
VDAC1 (108529563): voltage-dependent anion-selective channel protein 1 isoform X1 [K05862]
108512004: ADP/ATP translocase 2 [K05863]
SLC25A4 (108515615): ADP/ATP translocase 1 [K05863]
108518758: ADP/ATP translocase 2-like [K05863]
SLC25A6 (108520942): ADP/ATP translocase 3 isoform X1 [K05863]
108529787: ADP/ATP translocase 3-like [K05863]
108535888: LOW QUALITY PROTEIN: calcium-binding mitochondrial carrier SAL1-like [K05863]
SLC25A31 (108538574): ADP/ATP translocase 4 [K05863]
MFN2 (108539352): mitofusin-2 isoform X1 [K06030; EC 3.6.5.-]
ADRM1 (108535274): proteasomal ubiquitin receptor ADRM1 isoform X1 [K06691]
PSMD9 (108523391): 26S proteasome non-ATPase regulatory subunit 9 isoform X1 [K06693]
108518420: tubulin alpha-4A chain-like [K07374]
108525461: tubulin alpha-1A chain-like [K07374]
108525726: tubulin alpha-1 chain [K07374]
TUBAL3 (108529896): tubulin alpha chain-like 3 [K07374]
TUBA8 (108541714): tubulin alpha-8 chain [K07374]
TUBB6 (108515747): tubulin beta-6 chain isoform X1 [K07375]
108520633: tubulin beta-7 chain [K07375]
TUBB (108522550): tubulin beta chain [K07375]
108524752: LOW QUALITY PROTEIN: tubulin beta-8 chain-like [K07375]
TUBB3 (108529080): LOW QUALITY PROTEIN: tubulin beta-3 chain [K07375]
108532059: tubulin beta-4B chain-like [K07375]
TUBB4A (108534562): tubulin beta-4A chain [K07375]
TUBB1 (108541619): tubulin beta-1 chain [K07375]
TUBB4B (108542832): LOW QUALITY PROTEIN: tubulin beta-4B chain [K07375]
ADCY5 (108517430): LOW QUALITY PROTEIN: adenylate cyclase type 5 [K08045; EC 4.6.1.1]
SLC18A2 (108529152): MFS transporter, DHA1 family, solute carrier family 18 (vesicular amine transporter), member A1/2 [K08155]
SLC18A1 (108532608): MFS transporter, DHA1 family, solute carrier family 18 (vesicular amine transporter), member A1/2 [K08155]
HTRA2 (108531686): serine protease HTRA2, mitochondrial isoform X1 [K08669; EC 3.4.21.108]
108523439: cytochrome c [K08738]
CYCS (108524009): cytochrome c [K08738]
108524923: cytochrome c [K08738]
108530087: cytochrome c [K08738]
108532915: cytochrome c [K08738]
108533297: cytochrome c [K08738]
108535521: cytochrome c [K08738]
108536287: cytochrome c [K08738]
108538827: cytochrome c [K08738]
108539645: LOW QUALITY PROTEIN: polyubiquitin-like [K08770]
LRRK2 (108538682): leucine-rich repeat serine/threonine-protein kinase 2 [K08844; EC 2.7.11.1]
ERN1 (108536259): serine/threonine-protein kinase/endoribonuclease IRE1 [K08852; EC 2.7.11.1, 3.1.26.-]
EIF2AK3 (108518882): LOW QUALITY PROTEIN: eukaryotic translation initiation factor 2-alpha kinase 3 [K08860; EC 2.7.11.1]
XBP1 (108517565): LOW QUALITY PROTEIN: X-box-binding protein 1 [K09027]
ATF6 (108542583): cyclic AMP-dependent transcription factor ATF-6 alpha [K09054]
TRAP1 (108538302): heat shock protein 75 kDa, mitochondrial [K09488]
HSPA5 (108531361): 78 kDa glucose-regulated protein [K09490; EC 5.6.1.10]
PPIF (108524230): peptidyl-prolyl cis-trans isomerase F, mitochondrial [K09565; EC 5.2.1.8]
KIF5B (108515926): LOW QUALITY PROTEIN: kinesin-1 heavy chain [K10396; EC 5.6.1.3]
KIF5A (108519708): kinesin heavy chain [K10396; EC 5.6.1.3]
KIF5C (108534025): kinesin heavy chain [K10396; EC 5.6.1.3]
KLC2 (108518649): kinesin light chain 2 [K10407]
KLC1 (108521876): kinesin light chain 1 isoform X1 [K10407]
KLC3 (108531101): kinesin light chain 3 isoform X1 [K10407]
KLC4 (108533475): kinesin light chain 4 [K10407]
108517807: kelch-like protein 19 [K10456]
KEAP1 (108539981): kelch-like ECH-associated protein 1 [K10456]
UBE2G1 (108520713): ubiquitin-conjugating enzyme E2 G1 [K10575; EC 2.3.2.23]
UBE2J1 (108532632): LOW QUALITY PROTEIN: ubiquitin-conjugating enzyme E2 J1 [K10578; EC 2.3.2.23]
UBA7 (108526976): ubiquitin-like modifier-activating enzyme 7 isoform X1 [K10698; EC 6.2.1.45]
SEM1 (108513536): 26S proteasome complex subunit DSS1 isoform X1 [K10881]
NDUFB11 (108523036): LOW QUALITY PROTEIN: NADH dehydrogenase [ubiquinone] 1 beta subcomplex subunit 11, mitochondrial [K11351]
NDUFA12 (108521802): NADH dehydrogenase [ubiquinone] 1 alpha subcomplex subunit 12 [K11352]
NDUFA13 (108515623): LOW QUALITY PROTEIN: NADH dehydrogenase [ubiquinone] 1 alpha subcomplex subunit 13 [K11353]
SLC39A2 (108516143): solute carrier family 39 (zinc transporter), member 1/2/3 [K14709]
SLC39A1 (108518845): solute carrier family 39 (zinc transporter), member 1/2/3 [K14709]
SLC39A3 (108537551): solute carrier family 39 (zinc transporter), member 1/2/3 [K14709]
SLC39A4 (108536603): solute carrier family 39 (zinc transporter), member 4 [K14710]
SLC39A5 (108516015): solute carrier family 39 (zinc transporter), member 5 [K14711]
SLC39A6 (108530896): solute carrier family 39 (zinc transporter), member 6 [K14712]
SLC39A7 (108540285): solute carrier family 39 (zinc transporter), member 7 [K14713]
SLC39A8 (108532819): solute carrier family 39 (zinc transporter), member 8 [K14714]
SLC39A9 (108533741): solute carrier family 39 (zinc transporter), member 9 [K14715]
SLC39A10 (108523236): solute carrier family 39 (zinc transporter), member 10 [K14716]
SLC39A11 (108537419): solute carrier family 39 (zinc transporter), member 11 [K14717]
SLC39A13 (108516315): solute carrier family 39 (zinc transporter), member 13 [K14719]
SLC39A14 (108540789): solute carrier family 39 (zinc transporter), member 14 [K14720]
VDAC2 (108529513): voltage-dependent anion-selective channel protein 2 [K15040]
VDAC3 (108540717): voltage-dependent anion-selective channel protein 3 isoform X1 [K15041]
MCU (108516879): calcium uniporter protein, mitochondrial [K20858]
DUSP1 (108520017): dual specificity protein phosphatase 1 [K21278; EC 3.1.3.16, 3.1.3.48]
MFN1 (108532919): LOW QUALITY PROTEIN: mitofusin-1 [K21356; EC 3.6.5.-]
SLC11A2 (108521603): natural resistance-associated macrophage protein 2 isoform X1 [K21398]
